Regulation of gene expression by Hypoxia-inducible Factor

Organism: Gallus gallus
Source: Reactome R-GGA-1234158

Inferred computationally, by protein orthology, from the curated human pathway; names of forms and residue numbers follow that pathway's proteins.

Evidence (PubMed): 8663540, 10202154, 14668441, 9632793, 9840812, 11959977, 18187047, 11959990, 9000051, 9822602, 7539918, 19788888, 11063749

Part of: Cellular response to hypoxia

Steps in order:

Reaction 1: HIF-alpha translocates from cytosol to nucleus
HIF1A, EPAS1 (HIF2A), HIF3A [cytosol] -> Hypoxia-inducible Factor Alpha Subunit [nucleoplasm]
Where:
  HIF1A, EPAS1 (HIF2A), HIF3A = any of EPAS1, HIF1A(1-826)
  Hypoxia-inducible Factor Alpha Subunit = any of EPAS1, HIF1A(1-826)
Evidence (PubMed): 9822602, 21479871, 18187047, 19788888
Next: step 2

Reaction 2: HIF-alpha binds ARNT (HIF1-beta) forming HIF-alpha:ARNT
ARNT + Hypoxia-inducible Factor Alpha Subunit -> HIF
Takes place in: nucleoplasm
Where:
  HIF = complex of Hypoxia-inducible Factor Alpha Subunit, ARNT
Evidence (PubMed): 8663540, 14668441, 24613356, 26160453, 7539918, 9840812, 21479871, 9000051, 9079689
Next: step 3

Reaction 3: Formation of HIF:CBP:p300 complex at promoters
DNA + EP300 + HIF + CREBBP -> HIF:CBP:p300
Takes place in: nucleoplasm
Negative regulators: CITED2
Where:
  HIF:CBP:p300 = complex of DNA, EP300, HIF, CREBBP
Evidence (PubMed): 10202154, 9822602, 9632793, 11959977, 17804822, 11959990, 11063749

Genes (6): ARNT, CITED2, CREBBP, EP300, EPAS1, HIF1A